Erwinia pyri DE2

Carbohydrate-active enzymes of this genome, by CAZy family (locus or protein name [GenBank protein]).
Taxonomy ID: 3062598
Lineage: cellular organisms; Bacteria; Pseudomonadati; Pseudomonadota; Gammaproteobacteria; Enterobacterales; Erwiniaceae; Erwinia
Glycoside Hydrolases (GH) in 44 proteins; GlycosylTransferases (GT) in 45 proteins; Carbohydrate Esterases (CE) in 3 proteins; Carbohydrate-Binding Modules (CBM) in 9 proteins

GH1
  Q3V30_22100 [WLS81151.1]
  Q3V30_03825 (AscB) [WLS79649.1]
  Q3V30_08545 [WLS80510.1]
  Q3V30_07795 [WLS80372.1]
  Q3V30_04340 [WLS79744.1]
  Q3V30_13485 [WLS77493.1]
GH1+GT4
  Q3V30_12365 [WLS77284.1]
GH2
  Q3V30_16595 [WLS78071.1]
GH3
  Q3V30_14595 (BglX) [WLS77700.1]
  Q3V30_08300 (NagZ) [WLS80466.1]
GH8
  Q3V30_00720 [WLS79074.1]
GH13
  Q3V30_01690 [WLS79257.1]
  Q3V30_02785 (TreC) [WLS79460.1]
  Q3V30_12650 (AmyA) [WLS77338.1]
  Q3V30_16790 (TreY) [WLS78107.1]
GH15
  Q3V30_14630 [WLS77706.1]
  Q3V30_10080 [WLS80795.1]
GH19
  Q3V30_12815 [WLS77367.1]
  Q3V30_12080 [WLS77229.1]
GH20
  Q3V30_02790 [WLS79461.1]
GH23
  Q3V30_05515 (MltF) [WLS79949.1]
  Q3V30_03915 (MltC) [WLS79663.1]
  Q3V30_18070 (SltY) [WLS78345.1]
  Q3V30_08510 (EmtA) [WLS80917.1]
GH23+CBM50+CBM50
  Q3V30_17070 (MltD) [WLS78160.1]
GH24
  Q3V30_12690 [WLS77346.1]
GH37
  Q3V30_19095 [WLS81006.1]
  Q3V30_08530 (TreA) [WLS80918.1]
GH43
  Q3V30_17640 [WLS78262.1]
GH73
  Q3V30_13315 (FlgJ) [WLS77461.1]
GH77
  Q3V30_00365 (MalQ) [WLS79009.1]
  Q3V30_01665 (MalQ) [WLS79252.1]
GH102
  Q3V30_04515 (MltA) [WLS79774.1]
GH103
  Q3V30_11435 [WLS77106.1]
  Q3V30_05000 (MltB) [WLS79862.1]
GH105
  Q3V30_00865 [WLS79103.1]
GH127
  Q3V30_07135 [WLS80248.1]
GH186
  Q3V30_06760 [WLS80176.1]
GHnc
  Q3V30_22485 [WLS81233.1]
  Q3V30_08255 (YceG) [WLS80457.1]
GT1
  Q3V30_15795 [WLS77919.1]
GT2
  Q3V30_20935 [WLS81023.1]
  Q3V30_12455 [WLS77302.1]
  Q3V30_07360 [WLS80292.1]
  Q3V30_20910 [WLS78851.1]
  Q3V30_13465 (MdoH) [WLS77490.1]
  Q3V30_09895 [WLS80759.1]
  Q3V30_00750 (BcsA) [WLS79080.1]
  Q3V30_07455 [WLS80311.1]
  Q3V30_13535 [WLS77503.1]
  Q3V30_07350 [WLS80290.1]
  Q3V30_20955 [WLS78858.1]
GT4
  Q3V30_20925 [WLS81022.1]
  Q3V30_20875 [WLS78844.1]
  Q3V30_07380 [WLS80296.1]
  Q3V30_07365 [WLS80293.1]
  Q3V30_20945 [WLS78856.1]
GT5
  Q3V30_01630 (GlgA) [WLS79246.1]
GT8
  Q3V30_17475 [WLS78233.1]
  Q3V30_13290 [WLS77456.1]
GT9
  Q3V30_20905 (RfaC) [WLS78850.1]
  Q3V30_20900 (RfaF) [WLS78849.1]
  Q3V30_20940 (RfaQ) [WLS78855.1]
GT17
  Q3V30_06920 [WLS80906.1]
GT19
  Q3V30_17230 (LpxB) [WLS78186.1]
GT20
  Q3V30_12315 (OtsA) [WLS77274.1]
GT26
  Q3V30_20285 (WecG) [WLS81019.1]
GT28
  Q3V30_17745 (MurG) [WLS78282.1]
GT30
  Q3V30_20950 (WaaA) [WLS78857.1]
GT35
  Q3V30_00360 (MalP) [WLS79008.1]
  Q3V30_01635 (GlgP) [WLS79247.1]
  Q3V30_01660 (MalP) [WLS79251.1]
GT51
  Q3V30_17385 (MrcB) [WLS78217.1]
  Q3V30_02500 (MtgA) [WLS79409.1]
  Q3V30_01750 (MrcA) [WLS79269.1]
GT56
  Q3V30_20295 [WLS78737.1]
GT81
  Q3V30_13095 [WLS77422.1]
GT100
  Q3V30_07440 [WLS80308.1]
GT119
  Q3V30_15285 (MrdB) [WLS77821.1]
  Q3V30_17750 (FtsW) [WLS78283.1]
GT120
  Q3V30_20290 (WzyE) [WLS78736.1]
GT121
  Q3V30_20915 [WLS78852.1]
GT122
  Q3V30_07355 [WLS80291.1]
GTnc
  Q3V30_09900 (fragment) [WLS80760.1]
CE4
  Q3V30_17000 (PuuE) [WLS78148.1]
CE9
  Q3V30_15140 (NagA) [WLS77799.1]
CE11
  Q3V30_17715 (LpxC) [WLS78276.1]
CBM48+GH13
  Q3V30_01615 (GlgB) [WLS79243.1]
  Q3V30_16795 (TreZ) [WLS78108.1]
  Q3V30_16785 (GlgX) [WLS78106.1]
  Q3V30_01620 (GlgX) [WLS79244.1]
CBM50
  Q3V30_16400 (LysM) [WLS78034.1]
  Q3V30_04760 (NlpD) [WLS79820.1]
  Q3V30_11810 (MepM) [WLS77176.1]
CBM50+CBM50
  Q3V30_18855 (AmiB) [WLS81004.1]